Organism: Mycobacterium stomatepiae. Proteins placed by automatic annotation (unreviewed entries).

Sub-pathway: GDP-L-fucose from GDP-alpha-D-mannose
Step 2 of 2: GDP-L-fucose synthase (EC 1.1.1.271). Genes: fcl (MSTO_11810, A0A7I7Q4P8)
  GDP-beta-L-fucose + NADP(+) = GDP-4-dehydro-alpha-D-rhamnose + NADPH + H(+) [RHEA:18885]

Pathway: GDP-L-fucose biosynthesis via de novo pathway (nucleotide-sugar biosynthesis) in Mycobacterium stomatepiae.
